Organism: Arthrobacter echini. Proteins placed by automatic annotation (unreviewed entries).

Sub-pathway: S-adenosyl-L-methionine from L-methionine
Step 1 of 1: methionine adenosyltransferase (EC 2.5.1.6). Genes: metK (E8P82_06440, A0A4S5E6J6), metK (FQ377_05290, A0A5D0XS89)
  L-methionine + ATP + H2O = S-adenosyl-L-methionine + phosphate + diphosphate [RHEA:21080]

Pathway: S-adenosyl-L-methionine biosynthesis (amino-acid biosynthesis) in Arthrobacter echini.
